Protein lipoylation via endogenous pathway in Gordonia hirsuta DSM 44140 = NBRC 16056

Class: Protein modification. Proteins placed by automatic annotation (unreviewed entries).

Sub-pathway: protein N(6)-(lipoyl)lysine from octanoyl-[acyl-carrier-protein]
Step 1 of 2: lipoyl(octanoyl) transferase (EC 2.3.1.181). Genes: lipB (GOHSU_16_00100, L7LAK8)
  octanoyl-[ACP] + L-lysyl-[protein] = N(6)-octanoyl-L-lysyl-[protein] + holo-[ACP] + H(+) [RHEA:17665]
Step 2 of 2: lipoyl synthase (EC 2.8.1.8). Genes: lipA (GOHSU_16_00110, L7L824)
  [[Fe-S] cluster scaffold protein carrying a second [4Fe-4S](2+) cluster] + N(6)-octanoyl-L-lysyl-[protein] + 2 oxidized [2Fe-2S]-[ferredoxin] + 2 S-adenosyl-L-methionine + 4 H(+) = [[Fe-S] cluster scaffold protein] + N(6)-[(R)-dihydrolipoyl]-L-lysyl-[protein] + 4 Fe(3+) + 2 hydrogen sulfide + 2 5'-deoxyadenosine + 2 L-methionine + 2 reduced [2Fe-2S]-[ferredoxin] [RHEA:16585]
